Organism: Heterocephalus glaber
Source: Rat Genome Database Pathway Ontology annotations
Evidence codes: ISO sequence orthology

Genes annotated directly: ISO from SMPDB (10):
Atp4a, Atp4b, Ca1, Cckbr, Chrm3, Clic2, Gast, Hrh2, Slc26a3, Sst

Pathway: esomeprazole pharmacodynamics pathway
The pathway of esomeprazole-target interaction and of the biochemical or physiological responses to drug. Esomeprazole is a compound in the class of proton pump inhibitors used in the treatment of acid-related disorders. Genetic variations can cause differences in the response of the organism to the drug.
Identifier: PW:0002184
Parent terms: is a esomeprazole drug pathway
